MapMan bin: Amino acid metabolism > pyruvate group amino acid biosynthesis > pyruvate-derived amino acids > leucine > 3-isopropylmalate dehydrogenase
Species: Chenopodium quinoa
Database: MapMan bin assignment (MapMan store resource 546)
Identifier: 4.3.2.5.3
Parent bin: Amino acid metabolism > pyruvate group amino acid biosynthesis > pyruvate-derived amino acids > leucine

Genes assigned to this bin (2):
- aur62011462-ra
- aur62016593-ra
